Reactions with no subsystem in unclassified Desulfovibrio (metagenomic species pangenome msp_1848) (part 2 of 2)
Subsystem of Gut microbiome atlas model msp_1848, a genome-scale metabolic model of unclassified Desulfovibrio (metagenomic species pangenome msp_1848). It holds 308 reactions.

152. Lysophospholipase L1 (2-acylglycerophosphotidate, n-C18:1) (periplasm) (rxn08802), EC 3.1.1.5
   H2O + 1-octadec-11-enoyl-sn-glycerol 3-phosphate → H+ + Glycerol-3-phosphate + octadecenoate  (cytosol)

153. glycerol-3-phosphate acyltransferase (C14:0) (rxn08547), EC 2.3.1.15
   Glycerol-3-phosphate + Myristoyl-ACP → ACP + 1-tetradecanoyl-sn-glycerol 3-phosphate  (cytosol)

154. glycerol-3-phosphate acyltransferase (C16:0) (rxn08549), EC 2.3.1.15
   Glycerol-3-phosphate + Palmitoyl-ACP → ACP + 1-hexadecanoyl-sn-glycerol 3-phosphate  (cytosol)

155. Lysophospholipase L1 (2-acylglycerophosphotidate, n-C16:0) (periplasm) (rxn08799), EC 3.1.1.5
   H2O + 1-hexadecanoyl-sn-glycerol 3-phosphate → H+ + Glycerol-3-phosphate + Palmitate  (cytosol)

156. glycerol-3-phosphate acyltransferase (C16:1) (rxn08550), EC 2.3.1.15
   Glycerol-3-phosphate + Hexadecenoyl-ACP → ACP + 1-hexadec-9-enoyl-sn-glycerol 3-phosphate  (cytosol)

157. Lysophospholipase L1 (2-acylglycerophosphotidate, n-C16:1) (periplasm) (rxn08800), EC 3.1.1.5
   H2O + 1-hexadec-9-enoyl-sn-glycerol 3-phosphate → H+ + Glycerol-3-phosphate + hexadecenoate  (cytosol)

158. glycerol-3-phosphate acyltransferase (C18:0) (rxn08551), EC 2.3.1.15
   Glycerol-3-phosphate + Octadecanoyl-ACP → ACP + 1-octadecanoyl-sn-glycerol 3-phosphate  (cytosol)

159. Lysophospholipase L1 (2-acylglycerophosphotidate, n-C18:0) (periplasm) (rxn08801), EC 3.1.1.5
   H2O + 1-octadecanoyl-sn-glycerol 3-phosphate → H+ + Glycerol-3-phosphate + ocdca  (cytosol)

160. palmitoyl-glycerol-3-phosphate O-acyltransferase (rxn10202), EC 2.3.1.15
   Glycerol-3-phosphate + Palmitoyl-CoA → CoA + 1-hexadecanoyl-sn-glycerol 3-phosphate  (cytosol)

161. fatty-acid-CoA ligase (octadecanoate transport via vectoral Co-A coupling) (rxn08454), EC 6.2.1.3
   ATP + CoA + H+ + ocdca → PPi + AMP + strcoa  (cytosol)

162. fatty-acid-CoA ligase (hexadecenoate transport via vectoral Co-A coupling) (rxn08453), EC 6.2.1.3
   ATP + CoA + H+ + hexadecenoate → PPi + AMP + Hexadecenoyl-CoA  (cytosol)

163. fatty-acid-CoA ligase (octadecenoate transport via vectoral Co-A coupling) (rxn08455), EC 6.2.1.3
   ATP + CoA + H+ + octadecenoate → PPi + AMP + Octadecenoyl-CoA  (cytosol)

164. Lysophospholipase L1 (2-acylglycerophosphotidate, n-C14:1) (periplasm) (rxn08798), EC 3.1.1.5
   H2O + 1-tetradec-7-enoyl-sn-glycerol 3-phosphate → H+ + Glycerol-3-phosphate + tetradecenoate  (cytosol)

165. fatty-acid-CoA ligase (tetradecenoate transport via vectoral Co-A coupling) (rxn08451), EC 6.2.1.3
   ATP + CoA + H+ + tetradecenoate → PPi + AMP + Tetradecenoyl-CoA  (cytosol)

166. Lysophospholipase L1 (2-acylglycerophosphotidate, n-C12:0) (periplasm) (rxn08796), EC 3.1.1.5
   H2O + 1-dodecanoyl-sn-glycerol 3-phosphate → H+ + Glycerol-3-phosphate + ddca  (cytosol)

167. fatty-acid-CoA ligase (dodecanoate transport via vectoral Co-A coupling) (rxn08449), EC 6.2.1.3
   ATP + CoA + H+ + ddca → PPi + AMP + Lauroyl-CoA  (cytosol)

168. Chloride:hydrogen-peroxide oxidoreductase (rxn05762), EC 1.11.1.10
   H2O2 + 2 Cl- + 2 RH ⇌ 2 H2O + 2 RCl  (cytosol)

169. chloride:hydrogen-peroxide oxidoreductase (rxn13963), EC 1.11.1.10
   H2O2 + Cl- + RH ⇌ 2 H2O + RCl  (cytosol)

170. Aldehyde:NAD+ oxidoreductase (rxn05853), EC 1.2.1.3
   H2O + NAD + RCHO → NADH + Carboxylic acid + 2 H+  (cytosol)

171. Secondary_alcohol:NAD+ oxidoreductase (rxn05872), EC 1.1.1.1
   NADH + H+ + Ketone → NAD + Secondary alcohol  (cytosol)

172. Orthophosphoric-monoester phosphohydrolase (alkaline optimum) (rxn05874), EC 3.1.3.1, 3.1.3.2
   H2O + Phosphate monoester → Phosphate + Alcohol + H+  (cytosol)

173. thiol-containing-reductant:hydroperoxide oxidoreductase (rxn12013), EC 1.11.1.15
   H2O + Alcohol + R-S-S-R → 2 RSH + ROOH  (cytosol)

174. thiol-containing-reductant:hydroperoxide oxidoreductase (rxn07199), EC 1.11.1.15
   2 RSH + ROOH ⇌ H2O + ROH + R-S-S-R  (cytosol)

175. Dethiobiotin:sulfur sulfurtransferase (rxn05927), EC 2.8.1.6
   2 S-Adenosyl-L-methionine + S + Dethiobiotin → 2 L-Methionine + BIOT + 2 5'-Deoxyadenosine  (cytosol)

176. L-Histidinal:NAD+ oxidoreductase (rxn05934), EC 1.1.1.23
   2 NADH + H+ + L-Histidine → H2O + 2 NAD + L-Histidinal  (cytosol)

177. 2-Lysophosphatidylcholine acylhydrolase (rxn05962), EC 3.1.1.5
   2 H2O + Lecithin → 2 Carboxylic acid + 2 H+ + Glycerophosphocholine  (cytosol)

178. (S)-2-Hydroxy-acid:oxygen 2-oxidoreductase (rxn05979), EC 1.1.3.15
   O2 + (S)-2-Hydroxyacid → H2O2 + 2-Oxo acid  (cytosol)

179. rxn05778, EC 1.4.1.1, 1.4.1.2, 1.4.1.3, 1.4.1.4, 1.4.1.5, 1.4.1.7, 1.4.1.8, 1.4.1.9, 1.4.1.10, 1.4.1.12, 1.4.1.15, 1.4.1.19, 1.4.1.20
   NADH + NH3 + 2-Oxo acid → H2O + NAD + alpha-Amino acid  (cytosol)

180. rxn05779, EC 1.4.1.1, 1.4.1.2, 1.4.1.3, 1.4.1.4, 1.4.1.5, 1.4.1.7, 1.4.1.8, 1.4.1.9, 1.4.1.10, 1.4.1.12, 1.4.1.15, 1.4.1.19, 1.4.1.20
   NADPH + NH3 + 2-Oxo acid → H2O + NADP + alpha-Amino acid  (cytosol)

181. acyl-[acyl-carrier-protein]:NAD+ oxidoreductase (rxn05994), EC 1.3.1.9
   NADH + H+ + trans-2,3-Dehydroacyl-[acyl-carrier protein] → NAD + Acyl-[acyl-carrier protein]  (cytosol)

182. Acyl-[acyl-carrier protein]:NADP+ oxidoreductase (A-specific) (rxn05995), EC 1.3.1.10, 1.3.1.39
   NADPH + H+ + trans-2,3-Dehydroacyl-[acyl-carrier protein] → NADP + Acyl-[acyl-carrier protein]  (cytosol)

183. NADH:ubiquinone oxidoreductase (rxn06108), EC 1.6.5.3
   NADH + H+ + Q → NAD + QH2  (cytosol)

184. ATP:protein-L-histidine N(pi)-phosphotransferase (rxn06197), EC 2.7.13.1
   ADP + H+ + Protein N-pros-phosphohistidine → ATP + Protein histidine  (cytosol)

185. rxn06285, EC 2.1.1.72
   S-Adenosyl-L-methionine + DNA adenine → S-Adenosyl-homocysteine + H+ + DNA 6-methylaminopurine  (cytosol)

186. S-Adenosyl-L-methionine:unsaturated-phospholipid methyltransferase (rxn06373), EC 2.1.1.79
   S-Adenosyl-L-methionine + Phospholipid olefinic fatty acid → S-Adenosyl-homocysteine + H+ + Phospholipid cyclopropane fatty acid  (cytosol)

187. NADH:protein-disulfide oxidoreductase (rxn06525), EC 1.8.1.8
   NAD + Protein dithiol → NADH + H+ + Protein disulfide  (cytosol)

188. NADPH:protein-disulfide oxidoreductase (rxn06526), EC 1.8.1.8
   NADP + Protein dithiol ⇌ NADPH + H+ + Protein disulfide  (cytosol)

189. Hydrogen:ferricytochrome-c3 oxidoreductase (rxn06557), EC 1.12.2.1
   2 H2 + Ferricytochrome c3 → 4 H+ + Ferrocytochrome c3  (cytosol)

190. S-(2-Hydroxyacyl)glutathione hydrolase (rxn06584), EC 3.1.2.6
   H2O + S-(2-Hydroxyacyl)glutathione → GSH + 2-Hydroxy carboxylate  (cytosol)

191. (5-Glutamyl)-peptide:amino-acid 5-glutamyltransferase (rxn06608), EC 2.3.2.2
   H+ + Amino acid + (5-L-Glutamyl)-peptide ⇌ Peptide + 5-L-Glutamyl amino acid  (cytosol)

192. (5-Glutamyl)-peptide:amino-acid 5-glutamyltransferase (rxn06817), EC 2.3.2.2
   H+ + Se-Methylselenocysteine + (5-L-Glutamyl)-peptide ⇌ 5-L-Glutamyl-Se-methylselenocysteine + Peptide  (cytosol)

193. S-Adenosyl-L-methionine:protein-L-isoaspartate O-methyltransferase (rxn06614), EC 2.1.1.77
   S-Adenosyl-L-methionine + Protein L-isoaspartate → S-Adenosyl-homocysteine + Protein L-isoaspartate methyl ester  (cytosol)

194. biotin-carboxyl-carrier-protein:carbon-dioxide ligase (ADP-forming) (rxn06672), EC 6.3.4.14
   ATP + H2CO3 + Holo-[carboxylase] ⇌ ADP + Phosphate + H+ + Carboxybiotin-carboxyl-carrier protein  (cytosol)

195. rxn06889, EC 1.1.1.1
   cis-3-Chloro-2-propene-1-ol → 2 H+ + cis-3-Chloroallyl aldehyde  (cytosol)

196. Formyl-L-methionyl peptide amidohydrolase (rxn06947), EC 3.5.1.88
   H2O + Formyl-L-methionyl peptide ⇌ Formate + H+ + Methionyl peptide  (cytosol)

197. rxn07056, EC 3.5.1.1, 3.5.1.2, 3.5.1.3, 3.5.1.4, 3.5.1.5, 3.5.1.6, 3.5.1.12, 3.5.1.19, 3.5.1.20, 3.5.1.29, 3.5.1.30, 3.5.1.35, 3.5.1.38, 3.5.1.42, 3.5.1.43, 3.5.1.44
   H2O + Amide → NH3 + Carboxylic acid  (cytosol)

198. rxn07846, EC 4.6.1.-
   2 GTP ⇌ 2 PPi + cdiGMP  (cytosol)

199. 3-oxoacyl-[acyl-carrier-protein] reductase (n-C12:1) (rxn07987), EC 1.1.1.100
   NADPH + H+ + 3-oxo-cis-dodec-5-enoyl-[acyl-carrier protein] → NADP + (R)-3-hydroxy-cis-dodec-5-enoyl-[acyl-carrier protein]  (cytosol)

200. 3-oxoacyl-[acyl-carrier-protein] reductase (n-C14:1) (rxn07989), EC 1.1.1.100
   NADPH + H+ + 3-oxo-cis-myristol-7-eoyl-[acyl-carrier protein] → NADP + (R)-3-hydroxy-cis-myristol-7-eoyl-[acyl-carrier protein]  (cytosol)

201. 3-oxoacyl-[acyl-carrier-protein] reductase (n-C16:1) (rxn07991), EC 1.1.1.100
   NADPH + H+ + 3-oxo-cis-palm-9-eoyl-[acyl-carrier protein] → NADP + (R)-3-hydroxy-cis-palm-9-eoyl-[acyl-carrier protein]  (cytosol)

202. 3-oxoacyl-[acyl-carrier-protein] reductase (n-C18:0) (rxn07992), EC 1.1.1.100
   NADPH + H+ + 3-Oxooctadecanoyl-[acyl-carrier protein] → NADP + R-3-Hydroxyoctadecanoyl-acyl-carrierprotein-  (cytosol)

203. 3-oxoacyl-[acyl-carrier-protein] reductase (n-C18:1) (rxn07993), EC 1.1.1.100
   NADPH + H+ + 3-oxo-cis-vacc-11-enoyl-[acyl-carrier protein] → NADP + (R)-3-hydroxy-cis-vacc-11-enoyl-[acyl-carrier protein]  (cytosol)

204. 3-oxoacyl-[acyl-carrier-protein] reductase (n-C4:0) (rxn07994), EC 1.1.1.100
   NADPH + H+ + Acetoacetyl-ACP → NADP + (R)-3-Hydroxyacyl-[acyl-carrier protein]  (cytosol)

205. Amylomaltase (maltohexaose) (rxn08129), EC 2.4.1.25
   Maltose + Maltohexaose ⇌ D-Glucose + Maltoheptaose  (cytosol)

206. Biotin synthase (rxn08180), EC 2.8.1.6
   S-Adenosyl-L-methionine + S + Dethiobiotin → L-Methionine + H+ + BIOT + 5'-Deoxyadenosine  (cytosol)

207. cyclopropane fatty acid synthase (Phosphatidylethanolamine, n-C16:0) (rxn08206), EC 2.1.1.79
   2 S-Adenosyl-L-methionine + phosphatidylethanolamine dihexadec-9enoyl → 2 S-Adenosyl-homocysteine + 3 H+ + cyclopropane phosphatidylethanolamine dihexadec-9,10-cyclo-anoyl  (cytosol)

208. cyclopropane fatty acid synthase (Phosphatidylglycerol, n-C16:0) (rxn08207), EC 2.1.1.79
   2 S-Adenosyl-L-methionine + Phosphatidylglycerol dihexadec-9-enoyl → 2 S-Adenosyl-homocysteine + 2 H+ + cyclopropane phosphatidylglycerol dihexadec-9,10-cyclo-anoyl  (cytosol)

209. cyclopropane fatty acid synthase (Phosphatidylethanolamine, n-C18:0) (rxn08208), EC 2.1.1.79
   2 S-Adenosyl-L-methionine + phosphatidylethanolamine dioctadec-11-enoyl → 2 S-Adenosyl-homocysteine + 3 H+ + cyclopropane phosphatidylethanolamine dioctadec-11,12-cyclo-anoyl  (cytosol)

210. cyclopropane fatty acid synthase (Phosphatidylglycerol, n-C18:0) (rxn08209), EC 2.1.1.79
   2 S-Adenosyl-L-methionine + Phosphatidylglycerol dioctadec-11-enoyl → 2 S-Adenosyl-homocysteine + 2 H+ + cyclopropane phosphatidylglycerol dioctadec-11,12-cyclo-anoyl  (cytosol)

211. enoyl-[acyl-carrier-protein] reductase (NADH) (n-C12:1) (rxn08386), EC 1.3.1.9
   NADH + H+ + trans-3-cis-5-dodecenoyl-[acyl-carrier protein] → NAD + cis-dodec-5-enoyl-[acyl-carrier protein]  (cytosol)

212. enoyl-[acyl-carrier-protein] reductase (NADPH) (n-C12:1) (rxn08387), EC 1.3.1.10
   NADPH + H+ + trans-3-cis-5-dodecenoyl-[acyl-carrier protein] → NADP + cis-dodec-5-enoyl-[acyl-carrier protein]  (cytosol)

213. enoyl-[acyl-carrier-protein] reductase (NADH) (n-C14:1) (rxn08390), EC 1.3.1.9
   NADH + H+ + trans-3-cis-7-myristoleoyl-[acyl-carrier protein] → NAD + Tetradecenoyl-ACP  (cytosol)

214. enoyl-[acyl-carrier-protein] reductase (NADPH) (n-C14:1) (rxn08391), EC 1.3.1.10
   NADPH + H+ + trans-3-cis-7-myristoleoyl-[acyl-carrier protein] → NADP + Tetradecenoyl-ACP  (cytosol)

215. enoyl-[acyl-carrier-protein] reductase (NADH) (n-C16:1) (rxn08394), EC 1.3.1.9
   NADH + H+ + trans-3-cis-9-palmitoleoyl-[acyl-carrier protein] → NAD + Hexadecenoyl-ACP  (cytosol)

216. enoyl-[acyl-carrier-protein] reductase (NADPH) (n-C16:1) (rxn08395), EC 1.3.1.10
   NADPH + H+ + trans-3-cis-9-palmitoleoyl-[acyl-carrier protein] → NADP + Hexadecenoyl-ACP  (cytosol)

217. enoyl-[acyl-carrier-protein] reductase (NADH) (n-C18:0) (rxn08396), EC 1.3.1.9
   NADH + H+ + trans-octadec-2-enoyl-[acyl-carrier protein] → NAD + Octadecanoyl-ACP  (cytosol)

218. enoyl-[acyl-carrier-protein] reductase (NADPH) (n-C18:0) (rxn08397), EC 1.3.1.10
   NADPH + H+ + trans-octadec-2-enoyl-[acyl-carrier protein] → NADP + Octadecanoyl-ACP  (cytosol)

219. enoyl-[acyl-carrier-protein] reductase (NADH) (n-C18:1) (rxn08398), EC 1.3.1.9
   NADH + H+ + trans-3-cis-11-vacceoyl-[acyl-carrier protein] → NAD + Octadecenoyl-ACP  (cytosol)

220. enoyl-[acyl-carrier-protein] reductase (NADPH) (n-C18:1) (rxn08399), EC 1.3.1.10
   NADPH + H+ + trans-3-cis-11-vacceoyl-[acyl-carrier protein] → NADP + Octadecenoyl-ACP  (cytosol)

221. fatty-acid-CoA ligase (decanoate transport via vectoral Co-A coupling) (rxn08448), EC 6.2.1.3
   ATP + CoA + H+ + Decanoate → PPi + AMP + Decanoyl-CoA  (cytosol)

222. fatty-acid-CoA ligase (hexanoate transport via vectoral Co-A coupling) (rxn08456), EC 6.2.1.3
   ATP + CoA + H+ + Hexanoate → PPi + AMP + Hexanoyl-CoA  (cytosol)

223. fatty-acid-CoA ligase (octanoate transport via vectoral Co-A coupling) (rxn08457), EC 6.2.1.3
   ATP + CoA + H+ + octanoate → PPi + AMP + Octanoyl-CoA  (cytosol)

224. L-Lactate dehydrogenase (ubiquinone) (rxn08792), EC 1.1.2.3
   L-Lactate + Ubiquinone-8 → Pyruvate + Ubiquinol-8  (cytosol)

225. L-Lactate dehydrogenase (menaquinone) (rxn08793), EC 1.1.2.3
   L-Lactate + Menaquinone 8 → Pyruvate + Menaquinol 8  (cytosol)

226. Lysophospholipase L1 (2-acylglycerophosphoethanolamine, n-C12:0) (periplasm) (rxn08803), EC 3.1.1.5
   H2O + 1-Acyl-sn-glycero-3-phosphoethanolamine dodecanoyl → H+ + Glycerophosphoethanolamine + ddca  (cytosol)

227. Lysophospholipase L1 (2-acylglycerophosphoethanolamine, n-C14:0) (periplasm) (rxn08804), EC 3.1.1.5
   H2O + 1-Acyl-sn-glycero-3-phosphoethanolamine tetradecanoyl → H+ + Glycerophosphoethanolamine + Myristic acid  (cytosol)

228. Lysophospholipase L1 (2-acylglycerophosphoethanolamine, n-C14:1) (periplasm) (rxn08805), EC 3.1.1.5
   H2O + 1-Acyl-sn-glycero-3-phosphoethanolamine tetradec-7-enoyl → H+ + Glycerophosphoethanolamine + tetradecenoate  (cytosol)

229. Lysophospholipase L1 (2-acylglycerophosphoethanolamine, n-C16:0) (periplasm) (rxn08806), EC 3.1.1.5
   H2O + 1-Acyl-sn-glycero-3-phosphoethanolamine hexadecanoyl → H+ + Palmitate + Glycerophosphoethanolamine  (cytosol)

230. Lysophospholipase L1 (2-acylglycerophosphoethanolamine, n-C16:1) (periplasm) (rxn08807), EC 3.1.1.5
   H2O + 1-Acyl-sn-glycero-3-phosphoethanolamine hexadec-9-enoyl → H+ + Glycerophosphoethanolamine + hexadecenoate  (cytosol)

231. Lysophospholipase L1 (2-acylglycerophosphoethanolamine, n-C18:0) (periplasm) (rxn08808), EC 3.1.1.5
   H2O + H+ + L-2-Lysophosphatidylethanolamine → Glycerophosphoethanolamine + ocdca  (cytosol)

232. Lysophospholipase L1 (2-acylglycerophosphoethanolamine, n-C18:1) (periplasm) (rxn08809), EC 3.1.1.5
   H2O + L-2-Lysophosphatidylethanolamine → H+ + Glycerophosphoethanolamine + octadecenoate  (cytosol)

233. Lysophospholipase L1 (2-acylglycerophosphoglycerol, n-C12:0) (periplasm) (rxn08810), EC 3.1.1.5
   H2O + 1-Acyl-sn-glycero-3-phosphoglycerol dodecanoyl → H+ + ddca + Glycerophosphoglycerol  (cytosol)

234. Lysophospholipase L1 (2-acylglycerophosphoglycerol, n-C14:0) (periplasm) (rxn08811), EC 3.1.1.5
   H2O + 1-Acyl-sn-glycero-3-phosphoglycerol tetradecanoyl → H+ + Glycerophosphoglycerol + Myristic acid  (cytosol)

235. Lysophospholipase L1 (2-acylglycerophosphoglycerol, n-C14:1) (periplasm) (rxn08812), EC 3.1.1.5
   H2O + 1-Acyl-sn-glycero-3-phosphoglycerol tetradec-7-enoyl → H+ + Glycerophosphoglycerol + tetradecenoate  (cytosol)

236. Lysophospholipase L1 (2-acylglycerophosphoglycerol, n-C16:0) (periplasm) (rxn08813), EC 3.1.1.5
   H2O + 1-Acyl-sn-glycero-3-phosphoglycerol hexadecanoyl → H+ + Palmitate + Glycerophosphoglycerol  (cytosol)

237. Lysophospholipase L1 (2-acylglycerophosphoglycerol, n-C16:1) (periplasm) (rxn08814), EC 3.1.1.5
   H2O + 1-Acyl-sn-glycero-3-phosphoglycerol hexadec-9-enoyl → H+ + Glycerophosphoglycerol + hexadecenoate  (cytosol)

238. Lysophospholipase L1 (2-acylglycerophosphoglycerol, n-C18:0) (periplasm) (rxn08815), EC 3.1.1.5
   H2O + 1-Acyl-sn-glycero-3-phosphoglycerol octadecanoyl → H+ + ocdca + Glycerophosphoglycerol  (cytosol)

239. Lysophospholipase L1 (2-acylglycerophosphoglycerol, n-C18:1) (periplasm) (rxn08816), EC 3.1.1.5
   H2O + 1-Acyl-sn-glycero-3-phosphoglycerol octadec-11-enoyl → H+ + Glycerophosphoglycerol + octadecenoate  (cytosol)

240. Lysophospholipase L2 (2-acylglycerophosphotidate, n-C12:0) (rxn08817), EC 3.1.1.5
   H2O + 2-dodecanoyl-sn-glycerol 3-phosphate → H+ + Glycerol-3-phosphate + ddca  (cytosol)

241. Lysophospholipase L2 (2-acylglycerophosphotidate, n-C14:0) (rxn08818), EC 3.1.1.5
   H2O + 2-tetradecanoyl-sn-glycerol 3-phosphate → H+ + Glycerol-3-phosphate + Myristic acid  (cytosol)

242. Lysophospholipase L2 (2-acylglycerophosphotidate, n-C14:1) (rxn08819), EC 3.1.1.5
   H2O + 2-tetradec-7-enoyl-sn-glycerol 3-phosphate → H+ + Glycerol-3-phosphate + tetradecenoate  (cytosol)

243. Lysophospholipase L2 (2-acylglycerophosphotidate, n-C16:0) (rxn08820), EC 3.1.1.5
   H2O + 2-hexadecanoyl-sn-glycerol 3-phosphate → H+ + Glycerol-3-phosphate + Palmitate  (cytosol)

244. Lysophospholipase L2 (2-acylglycerophosphotidate, n-C16:1) (rxn08821), EC 3.1.1.5
   H2O + 2-hexadec-9-enoyl-sn-glycerol 3-phosphate → H+ + Glycerol-3-phosphate + hexadecenoate  (cytosol)

245. Lysophospholipase L2 (2-acylglycerophosphotidate, n-C18:0) (rxn08822), EC 3.1.1.5
   H2O + 2-octadecanoyl-sn-glycerol 3-phosphate → H+ + Glycerol-3-phosphate + ocdca  (cytosol)

246. Lysophospholipase L2 (2-acylglycerophosphotidate, n-C18:1) (rxn08823), EC 3.1.1.5
   H2O + 2-octadec-11-enoyl-sn-glycerol 3-phosphate → H+ + Glycerol-3-phosphate + octadecenoate  (cytosol)

247. Lysophospholipase L2 (2-acylglycerophosphoethanolamine, n-C12:0) (rxn08838), EC 3.1.1.5
   H2O + 2-Acyl-sn-glycero-3-phosphoethanolamine dodecanoyl → H+ + Glycerophosphoethanolamine + ddca  (cytosol)

248. Lysophospholipase L2 (2-acylglycerophosphoethanolamine, n-C14:0) (rxn08839), EC 3.1.1.5
   H2O + 2-Acyl-sn-glycero-3-phosphoethanolamine tetradecanoyl → H+ + Glycerophosphoethanolamine + Myristic acid  (cytosol)

249. Lysophospholipase L2 (2-acylglycerophosphoethanolamine, n-C14:1) (rxn08840), EC 3.1.1.5
   H2O + 2-Acyl-sn-glycero-3-phosphoethanolamine tetradec-7-enoyl → H+ + Glycerophosphoethanolamine + tetradecenoate  (cytosol)

250. Lysophospholipase L2 (2-acylglycerophosphoethanolamine, n-C16:0) (rxn08841), EC 3.1.1.5
   H2O + 2-Acyl-sn-glycero-3-phosphoethanolamine (n-C16:0) → H+ + Palmitate + Glycerophosphoethanolamine  (cytosol)

251. Lysophospholipase L2 (2-acylglycerophosphoethanolamine, n-C16:1) (rxn08842), EC 3.1.1.5
   H2O + 2-Acyl-sn-glycero-3-phosphoethanolamine hexadec-9-enoyl → H+ + Glycerophosphoethanolamine + hexadecenoate  (cytosol)

252. Lysophospholipase L2 (2-acylglycerophosphoethanolamine, n-C18:0) (rxn08843), EC 3.1.1.5
   H2O + 2-Acyl-sn-glycero-3-phosphoethanolamine (n-C18:0) → H+ + Glycerophosphoethanolamine + ocdca  (cytosol)

253. Lysophospholipase L2 (2-acylglycerophosphoethanolamine, n-C18:1) (rxn08844), EC 3.1.1.5
   H2O + 2-Acyl-sn-glycero-3-phosphoethanolamine octadec-11-enoyl → H+ + Glycerophosphoethanolamine + octadecenoate  (cytosol)

254. Lysophospholipase L2 (2-acylglycerophosphoglycerol, n-C12:0) (rxn08845), EC 3.1.1.5
   H2O + 2-Acyl-sn-glycero-3-phosphoglycerol dodecanoyl → H+ + ddca + Glycerophosphoglycerol  (cytosol)

255. Lysophospholipase L2 (2-acylglycerophosphoglycerol, n-C14:0) (rxn08846), EC 3.1.1.5
   H2O + 2-Acyl-sn-glycero-3-phosphoglycerol tetradecanoyl → H+ + Glycerophosphoglycerol + Myristic acid  (cytosol)

256. Lysophospholipase L2 (2-acylglycerophosphoglycerol, n-C14:1) (rxn08847), EC 3.1.1.5
   H2O + 2-Acyl-sn-glycero-3-phosphoglycerol tetradec-7-enoyl → H+ + Glycerophosphoglycerol + tetradecenoate  (cytosol)

257. Lysophospholipase L2 (2-acylglycerophosphoglycerol, n-C16:0) (rxn08848), EC 3.1.1.5
   H2O + 2-Acyl-sn-glycero-3-phosphoglycerol hexadecanoyl → H+ + Palmitate + Glycerophosphoglycerol  (cytosol)

258. Lysophospholipase L2 (2-acylglycerophosphoglycerol, n-C16:1) (rxn08849), EC 3.1.1.5
   H2O + 2-Acyl-sn-glycero-3-phosphoglycerol hexadec-9-enoyl → H+ + Glycerophosphoglycerol + hexadecenoate  (cytosol)

259. Lysophospholipase L2 (2-acylglycerophosphoglycerol, n-C18:0) (rxn08850), EC 3.1.1.5
   H2O + 2-Acyl-sn-glycero-3-phosphoglycerol octadecanoyl → H+ + ocdca + Glycerophosphoglycerol  (cytosol)

260. Lysophospholipase L2 (2-acylglycerophosphoglycerol, n-C18:1) (rxn08851), EC 3.1.1.5
   H2O + 2-Acyl-sn-glycero-3-phosphoglycerol octadec-11-enoyl → H+ + Glycerophosphoglycerol + octadecenoate  (cytosol)

261. murein L,D-carboxypeptidase (murein5px4p) (periplasm) (rxn08926), EC 3.4.17.13
   H2O + two disacharide linked murein units, pentapeptide crosslinked tetrapeptide (A2pm->D-ala) (middle of chain) ⇌ Ala-Ala + two disacharide linked murein units, tripeptide crosslinked tetrapeptide (A2pm->D-ala) (middle of chain)  (cytosol)

262. murein L,D-carboxypeptidase (murein5p5p) (periplasm) (rxn08928), EC 3.4.17.13
   H2O + two linked disacharide pentapeptide murein units (uncrosslinked, middle of chain) ⇌ Ala-Ala + two linked disacharide pentapeptide and tripeptide murein units (uncrosslinked, middle of chain)  (cytosol)

263. 5'-nucleotidase (dIMP) (rxn09010), EC 3.1.3.5
   H2O + dIMP → Phosphate + H+ + Deoxyinosine  (cytosol)

264. polyphosphate kinase (rxn09176), EC 2.7.4.1
   ATP + Phosphate + H+ ⇌ ADP + PPi  (cytosol)

265. glutamate-5-semialdehyde dehydrogenase (rxn09412), EC 1.2.1.41
   NADH + L-Glutamyl 5-phosphate ⇌ NAD + Phosphate + L-Glutamate5-semialdehyde  (cytosol)

266. fatty-acid--CoA ligase (n-C26:0), peroxisomal (rxn09445), EC 6.2.1.3
   ATP + CoA + H+ + hexacosanoate → PPi + AMP + Hexacosanoyl-CoA  (cytosol)

267. fatty-acid--CoA ligase (n-C24:0), peroxisomal (rxn09446), EC 6.2.1.3
   ATP + CoA + H+ + tetracosanoate → PPi + AMP + Lignoceroyl-CoA  (cytosol)

268. fatty-acid--CoA ligase (octadecynoate) (rxn09447), EC 6.2.1.3
   ATP + CoA + H+ + octadecynoate → PPi + AMP + Octadecynoyl-CoA  (cytosol)

269. biotin synthase (rxn09531), EC 2.8.1.6
   S + Dethiobiotin → 2 H+ + BIOT  (cytosol)

270. 4-amino-5-hydroxymethyl-2-methylpyrimidine synthetase (rxn09633)
   AIR → Phosphate + Glycolaldehyde + Toxopyrimidine  (cytosol)

271. dihydroxy-acid dehydratase (2,3-dihydroxy-3-methylpentanoate) (rxn09889), EC 4.2.1.9
   2,3-Dihydroxy-3-methylvalerate → H2O + (R)-2-Oxo-3-methylpentanoate  (cytosol)

272. alpha-amylase (rxn09952), EC 3.2.1.1
   Starch ⇌ Dextrin  (cytosol)

273. fatty-acid--CoA ligase (Iso-C16:1) (rxn10019), EC 6.2.1.3
   ATP + CoA + Fatty acid (Iso-C16:1) → PPi + AMP + Iso-C16:1 CoA  (cytosol)

274. fatty-acid--CoA ligase (anteiso-C17:1) (rxn10020), EC 6.2.1.3
   ATP + CoA + Fatty acid (Anteiso-C17:1) → PPi + AMP + Anteiso-C17:1 CoA  (cytosol)

275. fatty-acid--CoA ligase (Iso-C17:1) (rxn10021), EC 6.2.1.3
   ATP + CoA + Fatty acid (Iso-C17:1) → PPi + AMP + Iso-C17:1 CoA  (cytosol)

276. NAD kinase (GTP) (rxn10056), EC 2.7.1.23
   NAD + GTP → NADP + GDP  (cytosol)

277. NAD kinase (dGTP) (rxn10058), EC 2.7.1.23
   NAD + dGTP → NADP + dGDP  (cytosol)

278. NAD kinase (dTTP) (rxn10060), EC 2.7.1.23
   NAD + TTP → NADP + dTDP  (cytosol)

279. cob(I)alamin adenosyltransferase (rxn10091), EC 2.5.1.17
   H2O + ATP + Cbl ⇌ Phosphate + PPi + Calomide  (cytosol)

280. Phosphatidylserine syntase (Ecoli) (rxn10111), EC 2.7.8.8
   L-Serine + CDP-diacylglycerol → CMP + phosphatidylserine (Ecoli)  (cytosol)

281. glycogen phosphorylase (rxn10363), EC 2.4.1.1
   Phosphate + H+ + branching glycogen ⇌ Glucose-1-phosphate + glycogen(n-1)branch  (cytosol)

282. cpd00155 phosphorylase (rxn05740), EC 2.4.1.1
   Phosphate + H+ + Glycogen ⇌ Glucose-1-phosphate + glycogen(n-1)  (cytosol)

283. glycogen synthase (UDPGlc) (rxn09398), EC 2.4.1.11
   UDP-glucose + glycogen(n-1) ⇌ UDP + Glycogen  (cytosol)

284. fatty-acid--CoA ligase (Iso-C14:0) (rxn10404), EC 6.2.1.3
   ATP + CoA + H+ + fa1 → PPi + AMP + Iso-C14:0 CoA  (cytosol)

285. fatty-acid--CoA ligase (anteiso-C15:0) (rxn10405), EC 6.2.1.3
   ATP + CoA + H+ + fa4 → PPi + AMP + Anteiso-C15:0 CoA  (cytosol)

286. fatty-acid--CoA ligase (Iso-C15:0) (rxn10406), EC 6.2.1.3
   ATP + CoA + H+ + fa3 → PPi + AMP + Iso-C15:0 CoA  (cytosol)

287. fatty-acid--CoA ligase (Iso-C16:0) (rxn10407), EC 6.2.1.3
   ATP + CoA + H+ + fa6 → PPi + AMP + Iso-C16:0 CoA  (cytosol)

288. fatty-acid--CoA ligase (anteiso-C17:0) (rxn10408), EC 6.2.1.3
   ATP + CoA + H+ + fa12 → PPi + AMP + Anteiso-C17:0 CoA  (cytosol)

289. fatty-acid--CoA ligase (Iso-C17:0) (rxn10409), EC 6.2.1.3
   ATP + CoA + H+ + fa11 → PPi + AMP + Iso-C17:0 CoA  (cytosol)

290. ferrochelatase (rxn12218)
   Fe2+ + Protoporphyrin ⇌ Heme + 2 H+  (cytosol)

291. 3-Hydroxybutyryl-CoA-hydratase (rxn13420)
   H2O + Crotonyl-CoA ⇌ 3-Hydroxybutyryl-CoA  (cytosol)

292. 3-Hydroxybutyryl-CoA-reductase (rxn13421)
   NAD + 3-Hydroxybutyryl-CoA ⇌ NADH + H+ + Acetoacetyl-CoA  (cytosol)

293. ferredoxin-NADP reductase (rxn13705), EC 1.18.1.2
   NADP + H+ + ferrodoxin (reduced form 4:2) ⇌ NADPH + ferrodoxin (oxidized form 4:2)  (cytosol)

294. D-lactate dehydrogenase (rxn13717), EC 1.1.2.4
   D-Lactate + Menaquinone 7 → Pyruvate + mql7  (cytosol)

295. D-lactate dehydrogenase (rxn13718), EC 1.1.2.4
   D-Lactate + methylmenaquinone 7 → Pyruvate + methymenaquinol 7  (cytosol)

296. L-Lactate dehydrogenase (menaquinone-7) (rxn13719), EC 1.1.2.3
   L-Lactate + Menaquinone 7 → Pyruvate + mql7  (cytosol)

297. L-Lactate dehydrogenase (methylmenaquinone-7) (rxn13720), EC 1.1.2.3
   L-Lactate + methylmenaquinone 7 → Pyruvate + methymenaquinol 7  (cytosol)

298. Spermidine dehydrogenase (rxn13906)
   4-Aminobutanal + 1,3-Propanediamine + FADH2 → H2O + FAD + Spermidine  (cytosol)

299. Peptidoglycan subunit synthesis (rxn13936)
   2 Undecaprenyl-diphospho-N-acetylmuramoyl--N-acetylglucosamine-L-ala-D-glu-meso-2-6-diaminopimeloyl-D-ala-D-ala → 2 H+ + 2 Bactoprenyl diphosphate + two linked disacharide pentapeptide murein units (uncrosslinked, middle of chain)  (cytosol)

300. [enzyme]-S-sulfanylcysteine:tRNA-uridine sulfurtransferase(ATP-hydrolysing) (rxn14132), EC 2.8.1.4
   ATP + tRNA uridine + C15812 ⇌ PPi + AMP + C15811 + tRNA containing s2U  (cytosol)

301. 3,4-dihydroxy-L-phenylalanine:oxygen 4,5-oxidoreductase(decyclizing) (rxn14235), EC 1.13.11.-
   O2 + L-Dopa → 4,5-seco-Dopa  (cytosol)

302. AMP,sulfite:(acceptor) oxidoreductase (rxn03371), EC 1.8.99.2
   AMP + Cytochrome c3+ + Selenite → 2 H+ + Cytochrome c2+ + Adenylylselenate  (cytosol)

303. AMP,sulfite:(acceptor) oxidoreductase (rxn13994), EC 1.8.99.2
   2 Cytochrome c2+ + Adenylylselenate → AMP + 2 Cytochrome c3+ + Selenite  (cytosol)

304. Nitrite:(acceptor) oxidoreductase (rxn14173), EC 1.7.99.4
   2 H+ + 2 Cytochrome c2+ + Nitrate → H2O + Nitrite + 2 Cytochrome c3+  (cytosol)

305. S-Adenosyl-L-methionine:protein-L-glutamate O-methyltransferase (rxn06195), EC 2.1.1.80
   S-Adenosyl-L-methionine + Protein glutamate → S-Adenosyl-homocysteine + Protein glutamate methyl ester  (cytosol)

306. Protein-L-glutamate-O4-methyl-ester acylhydrolase (rxn06196), EC 3.1.1.61
   H2O + Protein glutamate methyl ester ⇌ H+ + Methanol + Protein glutamate  (cytosol)

307. indolepyruvate ferredoxin oxidoreductase (hydroxyphenylpyvurate) (rxn10563)
   CoA + p-hydroxyphenylpyruvate + 2 ferredoxin (oxidized) 2[4Fe-4S] ⇌ CO2 + H+ + 4-Hydroxyphenylacetyl-CoA + 2 ferredoxin (reduced) 2[4Fe-4S]  (cytosol)

308. Ech Hydrogenase (rxn13768)
   ferredoxin (reduced) 2[4Fe-4S] ⇌ ferredoxin (oxidized) 2[4Fe-4S]  (cytosol)